One subsystem of EMBL GEMs Staphylococcus hyicus ATCC 11249, a genome-scale metabolic model of Staphylococcus hyicus ATCC 11249: 7 reactions and 6 genes.
The model file names no subsystems; reactions are grouped by the subsystem or pathway that their identifiers have in BiGG, VMH, KEGG or MetaCyc, so a group may be only a fragment of its pathway.

- L-Alanine + Glyoxylate <=> Glycine + Pyruvate in the cytosol. Alanine glyoxylate aminotransferase  irreversible (EC 2.6.1.44), no gene assigned.
- L-Serine + 5,6,7,8-Tetrahydrofolate <=> Glycine + H2O + 5,10-Methylenetetrahydrofolate in the cytosol. Glycine hydroxymethyltransferase, reversible (EC 2.1.2.1), encoded by glyA [WP_039644613_1].
- Acetyl-CoA + Glycine <=> L-2-Amino-3-oxobutanoate + CoA in the cytosol. Glycine C-acetyltransferase (EC 2.3.1.37), encoded by SHYC_RS10620 [WP_039647028_1].
- ATP + (R)-Glycerate => D-Glycerate 2-phosphate + ADP + H+ in the cytosol. Glycerate kinase (EC 2.7.1.31), encoded by SHYC_RS02240 [WP_039647502_1].
- 3-Phospho-D-glycerate + NAD+ => 3-Phosphohydroxypyruvate + H+ + NADH in the cytosol. Phosphoglycerate dehydrogenase (EC 1.1.1.95), encoded by serA [WP_039645263_1].
- 3-Phosphohydroxypyruvate + L-Glutamate => 2-Oxoglutarate + O-Phospho-L-serine in the cytosol. Phosphoserine transaminase (EC 2.6.1.52), no gene assigned.
- L-Serine => Ammonium + Pyruvate in the cytosol. L-serine deaminase (EC 4.3.1.19), encoded by (sdaAA [WP_039644173_1] and sdaAB [WP_039644175_1]) or (sdaAA [WP_039646109_1] and sdaAB [WP_039647664_1]).

Subsystem: Glycine and Serine Metabolism